Pathway: Glycerolipid metabolism - Bradyrhizobium ottawaense
KEGG pathway bot00561
Organism: Bradyrhizobium ottawaense (Prokaryotes > Bacteria > Alphaproteobacteria > Bradyrhizobium)
Projected from a reference pathway through KEGG orthologs, so not all of it need apply to this organism.
Class: Metabolism > Lipid metabolism

Reactions:
  1-Acyl-sn-glycerol 3-phosphate => Phosphatidate. Phosphatidate + CoA <=> 1-Acyl-sn-glycerol 3-phosphate + Acyl-CoA (R02241, EC 2.3.1.51). Catalysed by 1-acyl-sn-glycerol-3-phosphate acyltransferase: CIT37_16555.
  1,2-Diacyl-sn-glycerol => Triacylglycerol. Triacylglycerol + CoA <=> 1,2-Diacyl-sn-glycerol + Acyl-CoA (R02251, EC 2.3.1.20). Catalysed by wax synthase / diacylglycerol O-acyltransferase: CIT37_39210.
  Glycerol => sn-Glycerol 3-phosphate. ATP + Glycerol <=> ADP + sn-Glycerol 3-phosphate (R00847, EC 2.7.1.30). Catalysed by glycerol kinase: glpK (CIT37_06420).
  Acyl phosphate + sn-Glycerol 3-phosphate => 1-Acyl-sn-glycerol 3-phosphate. Acyl phosphate + sn-Glycerol 3-phosphate <=> 1-Acyl-sn-glycerol 3-phosphate + Orthophosphate (R12241, EC 2.3.1.275). Catalysed by acyl phosphate:glycerol-3-phosphate acyltransferase: plsY (CIT37_28620).
  1,2-Diacyl-sn-glycerol => Phosphatidate. ATP + 1,2-Diacyl-sn-glycerol <=> ADP + Phosphatidate (R02240, EC 2.7.1.107). Catalysed by diacylglycerol kinase (ATP): CIT37_35030.
  1,2-Diacyl-sn-glycerol => 1,2-Diacyl-3-alpha-D-glucosyl-sn-glycerol. UDP-glucose + 1,2-Diacyl-sn-glycerol <=> UDP + 1,2-Diacyl-3-alpha-D-glucosyl-sn-glycerol (R10850, EC 2.4.1.337). Catalysed by 1,2-diacylglycerol 3-alpha-glucosyltransferase/glucuronosyltransferase: CIT37_21435, CIT37_24785.
  Glycerone => Glycerone phosphate. Phosphoenolpyruvate + Glycerone <=> Pyruvate + Glycerone phosphate (R01012, EC 2.7.1.121). Catalysed by phosphoenolpyruvate---glycerone phosphotransferase subunit DhaK: CIT37_35690; phosphoenolpyruvate---glycerone phosphotransferase subunit DhaL: CIT37_35685.
  D-Glyceraldehyde <=> D-Glycerate. D-Glyceraldehyde + NAD+ + H2O <=> D-Glycerate + NADH + H+ (R01752, EC 1.2.1.3). Catalysed by aldehyde dehydrogenase (NAD+): CIT37_17205, CIT37_39485.
  D-Glycerate => 2-Phospho-D-glycerate. D-Glycerate + ATP <=> 2-Phospho-D-glycerate + ADP (R08572, EC 2.7.1.165). Catalysed by glycerate 2-kinase: CIT37_06500.
  Acyl-[acyl-carrier protein] => Acyl phosphate. Acyl-[acyl-carrier protein] + Orthophosphate <=> Acyl phosphate + Acyl-carrier protein (R12240, EC 2.3.1.274). Catalysed by phosphate acyltransferase: plsX (CIT37_29050).

Compounds on the reference map, across all species:
UDP-glucose; Acyl-CoA; sn-Glycerol 3-phosphate; D-Glucose 1-phosphate; Glycerone phosphate; Glycerol; Fatty acid; Acyl-[acyl-carrier protein]; Glycerone; 3-Phospho-D-glycerate; D-Glycerate; Phosphatidate; Triacylglycerol; D-Glyceraldehyde; 2-Phospho-D-glycerate; 1,2-Diacyl-sn-glycerol; 1-Acyl-sn-glycerol 3-phosphate; 3-Hydroxypropanal; 1-Acylglycerol; Acyl phosphate; Propane-1,3-diol; 1,2-Diacyl-3-beta-D-galactosyl-sn-glycerol; 3-D-Glucosyl-1,2-diacylglycerol; 2-Acyl-3-O-(beta-D-galactosyl)-sn-glycerol; 1,2-Diacyl-3-[3-(alpha-D-N-acetylneuraminyl)-beta-D-galactosyl]-sn-glycerol; 3-beta-D-Galactosyl-sn-glycerol; Digalactosyl-diacylglycerol; Acyl1-monogalactosyl-diacylglycerol; Diglucosyldiacylglycerol; Glycerophosphoglycoglycerolipid; Lipoteichoic acid; 1,2-Diacyl-3-alpha-D-glucosyl-sn-glycerol; alpha-Kojibiosyldiacylglycerol; UDP-6-sulfoquinovose; Sulfoquinovosyldiacylglycerol; Glycerophosphoglycoglycerolipid; Lipoteichoic acid; 1,2-Diacyl-3-O-[beta-D-galactosyl-(1->6)-beta-D-galactosyl]-sn-glycerol

Related pathways:
  Glycolysis / Gluconeogenesis; Fatty acid degradation; Glycerophospholipid metabolism
